Pathway: Ribosome - Sinorhizobium terangae
KEGG pathway steg03010
Organism: Sinorhizobium terangae (Prokaryotes > Bacteria > Alphaproteobacteria > Sinorhizobium)
The steps and any description are KEGG's general ones. This genome's genes are matched to them by orthology.
Class: Genetic Information Processing > Translation

[Genes]
* rpsA (QA637_18015): 30S ribosomal protein S1 [K02945]
* rpsB (QA637_05685): 30S ribosomal protein S2 [K02967]
* rpsC (QA637_04980): 30S ribosomal protein S3 [K02982]
* rpsD (QA637_07525): 30S ribosomal protein S4 [K02986]
* rpsE (QA637_05035): 30S ribosomal protein S5 [K02988]
* rpsF (QA637_03825): 30S ribosomal protein S6 [K02990]
* rpsG (QA637_04930): 30S ribosomal protein S7 [K02992]
* rpsH (QA637_05020): 30S ribosomal protein S8 [K02994]
* rpsI (QA637_04355): 30S ribosomal protein S9 [K02996]
* rpsJ (QA637_04945): 30S ribosomal protein S10 [K02946]
* rpsK (QA637_05065): 30S ribosomal protein S11 [K02948]
* rpsL (QA637_04925): 30S ribosomal protein S12 [K02950]
* rpsM (QA637_05060): 30S ribosomal protein S13 [K02952]
* rpsN (QA637_05015): 30S ribosomal protein S14 [K02954]
* rpsO (QA637_17935): 30S ribosomal protein S15 [K02956]
* rpsP (QA637_16060): 30S ribosomal protein S16 [K02959]
* rpsQ (QA637_04995): 30S ribosomal protein S17 [K02961]
* rpsR (QA637_03820): 30S ribosomal protein S18 [K02963]
* rpsS (QA637_04970): 30S ribosomal protein S19 [K02965]
* rpsT (QA637_18700): 30S ribosomal protein S20 [K02968]
* rpsU (QA637_10105): 30S ribosomal protein S21 [K02970]
* rpsU (QA637_14465): 30S ribosomal protein S21 [K02970]
* rplA (QA637_04895): 50S ribosomal protein L1 [K02863]
* rplB (QA637_04965): 50S ribosomal protein L2 [K02886]
* rplC (QA637_04950): 50S ribosomal protein L3 [K02906]
* rplD (QA637_04955): 50S ribosomal protein L4 [K02926]
* rplE (QA637_05010): 50S ribosomal protein L5 [K02931]
* rplF (QA637_05025): 50S ribosomal protein L6 [K02933]
* rplL (QA637_04905): 50S ribosomal protein L7/L12 [K02935]
* rplI (QA637_03810): 50S ribosomal protein L9 [K02939]
* rplJ (QA637_04900): 50S ribosomal protein L10 [K02864]
* rplK (QA637_04890): 50S ribosomal protein L11 [K02867]
* rplM (QA637_04360): 50S ribosomal protein L13 [K02871]
* rplN (QA637_05000): 50S ribosomal protein L14 [K02874]
* rplO (QA637_05045): 50S ribosomal protein L15 [K02876]
* rplP (QA637_04985): 50S ribosomal protein L16 [K02878]
* rplQ (QA637_05075): 50S ribosomal protein L17 [K02879]
* rplR (QA637_05030): 50S ribosomal protein L18 [K02881]
* rplS (QA637_16035): 50S ribosomal protein L19 [K02884]
* rplT (QA637_18250): 50S ribosomal protein L20 [K02887]
* rplU (QA637_15785): 50S ribosomal protein L21 [K02888]
* rplV (QA637_04975): 50S ribosomal protein L22 [K02890]
* QA637_04960: 50S ribosomal protein L23 [K02892]
* rplX (QA637_05005): 50S ribosomal protein L24 [K02895]
* QA637_11790: 50S ribosomal protein L25/general stress protein Ctc [K02897]
* rpmA (QA637_15790): 50S ribosomal protein L27 [K02899]
* rpmB (QA637_13545): 50S ribosomal protein L28 [K02902]
* rpmC (QA637_04990): 50S ribosomal protein L29 [K02904]
* rpmD (QA637_05040): 50S ribosomal protein L30 [K02907]
* rpmE (QA637_14050): 50S ribosomal protein L31 [K02909]
* rpmF (QA637_16325): 50S ribosomal protein L32 [K02911]
* rpmG (QA637_04635): 50S ribosomal protein L33 [K02913]
* rpmH (QA637_00440): 50S ribosomal protein L34 [K02914]
* rpmI (QA637_18245): 50S ribosomal protein L35 [K02916]
* ykgO (QA637_14125): type B 50S ribosomal protein L36 [K02919]
